# Nucleotide metabolism > deoxynucleotides > salvage pathway > thymidylate kinase

Organism: Prasinoderma coloniale
Source: MapMan bin assignment (PLAZA 5.0)

Genes assigned to this bin (1):
- PRCOL_00002439

Identifier: 6.3.2.3
Parent bin: Nucleotide metabolism > deoxynucleotides > salvage pathway
